MapMan bin: Vesicle trafficking > post-Golgi trafficking > coat protein recruiting > ARF-GTPase activation > class IV ARF-GAP protein
Species: Spirodela polyrhiza
Database: MapMan bin assignment (PLAZA 5.0)
Identifier: 22.3.2.3.4
Parent bin: Vesicle trafficking > post-Golgi trafficking > coat protein recruiting > ARF-GTPase activation

Genes assigned to this bin (1):
- Spipo29G0008400
